Aminoacyl-tRNA synthetases in Kluyvera intermedia NCTC12125

Genome GCF_900635475.1 (Gammaproteobacteria); 20 of 26 orthologous groups present.

- AlaS, Alanyl-tRNA synthetase (COG0013; EC 6.1.1.7): EL028_RS22655 (WP_062775283.1, 875 aa)
- AsnS, Aspartyl/asparaginyl-tRNA synthetase (COG0017; EC 6.1.1.22): EL028_RS09000 (WP_062777526.1, 466 aa)
- ArgS, Arginyl-tRNA synthetase (COG0018; EC 6.1.1.19): EL028_RS03830 (WP_062778478.1, 577 aa)
- AspS, Aspartyl-tRNA synthetase (COG0173; EC 6.1.1.12): EL028_RS04185 (WP_062776131.1, 595 aa)
- CysS, Cysteinyl-tRNA synthetase (COG0215; EC 6.1.1.16): EL028_RS11155 (WP_062776959.1, 461 aa)
- GatA, Asp-tRNAAsn/Glu-tRNAGln amidotransferase A subunit or related amidase (COG0154; EC 6.3.5.7): EL028_RS04655 (WP_062776266.1, 374 aa), EL028_RS12110 (WP_062774063.1, 599 aa)
- GlyS, Glycyl-tRNA synthetase beta subunit (COG0751; EC 6.1.1.14): EL028_RS18015 (WP_062775777.1, 689 aa)
- GlyQ, Glycyl-tRNA synthetase alpha subunit (COG0752; EC 6.1.1.14): EL028_RS18010 (WP_062775779.1, 303 aa)
- HisS, Histidyl-tRNA synthetase (COG0124; EC 6.1.1.21): EL028_RS00905 (WP_062774506.1, 424 aa)
- IleS, Isoleucyl-tRNA synthetase (COG0060; EC 6.1.1.5): EL028_RS13475 (WP_062771773.1, 949 aa)
- LysU, Lysyl-tRNA synthetase (class II) (COG1190; EC 6.1.1.6): EL028_RS21460 (WP_062773065.1, 505 aa)
- MetG, Methionyl-tRNA synthetase (COG0143; EC 6.1.1.10): EL028_RS02395 (WP_062779479.1, 677 aa)
- PheS, Phenylalanyl-tRNA synthetase alpha subunit (COG0016; EC 6.1.1.20): EL028_RS05095 (WP_062778996.1, 327 aa)
- PheT, Phenylalanyl-tRNA synthetase beta subunit (COG0072; EC 6.1.1.20): EL028_RS05100 (WP_062778998.1, 795 aa)
- ProS, Prolyl-tRNA synthetase (COG0442; EC 6.1.1.15): EL028_RS12625 (WP_062772238.1, 572 aa)
- SerS, Seryl-tRNA synthetase (COG0172; EC 6.1.1.11): EL028_RS09165 (WP_062778869.1, 430 aa)
- TrpS, Tryptophanyl-tRNA synthetase (COG0180; EC 6.1.1.2): EL028_RS14055 (WP_062778575.1, 335 aa)
- TyrS, Tyrosyl-tRNA synthetase (COG0162; EC 6.1.1.1): EL028_RS06645 (WP_062776807.1, 424 aa)
- ThrS, Threonyl-tRNA synthetase (COG0441; EC 6.1.1.3): EL028_RS05065 (WP_062778993.1, 642 aa)
- ValS, Valyl-tRNA synthetase (COG0525; EC 6.1.1.9): EL028_RS14195 (WP_062777821.1, 951 aa)
Not found in this genome: GatB (COG0064), GatC (COG0721), GRS1 (COG0423), LeuS (COG0495), LysS (COG1384), SepRS (COG2024)
